Organism: Leptolyngbya boryana NIES-2135. Proteins placed by automatic annotation (unreviewed entries).

Sub-pathway: 1-deoxy-D-xylulose 5-phosphate from D-glyceraldehyde 3-phosphate and pyruvate
Step 1 of 1: 1-deoxy-D-xylulose-5-phosphate synthase (EC 2.2.1.7). Genes: dxs (NIES2135_50720, A0A1Z4JN68)
  D-glyceraldehyde 3-phosphate + pyruvate + H(+) = 1-deoxy-D-xylulose 5-phosphate + CO2 [RHEA:12605]

Pathway: 1-deoxy-D-xylulose 5-phosphate biosynthesis (metabolic intermediate biosynthesis) in Leptolyngbya boryana NIES-2135.
